MapMan bin: RNA processing > pre-mRNA splicing > spliceosome-associated non-snRNP MOS4-associated complex (MAC) > core components > component PRL1/MAC2
Species: Lactuca sativa
Database: MapMan bin assignment (PLAZA 5.0)
Identifier: 16.2.5.1.3
Parent bin: RNA processing > pre-mRNA splicing > spliceosome-associated non-snRNP MOS4-associated complex (MAC) > core components

Genes assigned to this bin (1):
- Lsat_1_v5_gn_4_36321
